Selenocysteinyl-tRNA(Sec) biosynthesis in Stutzerimonas zhaodongensis

Class: Aminoacyl-tRNA biosynthesis. Proteins placed by automatic annotation (unreviewed entries).

Sub-pathway: L-seryl-tRNA(Sec) from L-serine and tRNA(Sec)
Step 1 of 1: serine--tRNA ligase (EC 6.1.1.11). Genes: serS (EA797_04635, A0A3M2HYN7)
  tRNA(Ser) + L-serine + ATP = L-seryl-tRNA(Ser) + AMP + diphosphate + H(+) [RHEA:12292]
  tRNA(Sec) + L-serine + ATP = L-seryl-tRNA(Sec) + AMP + diphosphate + H(+) [RHEA:42580]

Sub-pathway: selenocysteinyl-tRNA(Sec) from L-seryl-tRNA(Sec) (bacterial route)
Step 1 of 1: L-seryl-tRNA(Sec) selenium transferase (EC 2.9.1.1). Genes: selA (EA797_20265, A0A3M2HFU3)
  L-seryl-tRNA(Sec) + selenophosphate + H(+) = L-selenocysteinyl-tRNA(Sec) + phosphate [RHEA:22728]
